Fructose and mannose metabolism - Streptococcus milleri
KEGG pathway smie00051
Organism: Streptococcus milleri (Prokaryotes > Bacteria > Bacilli > Streptococcus)
Projected from a reference pathway through KEGG orthologs, so not all of it need apply to this organism.
Class: Metabolism > Carbohydrate metabolism

Reactions:
* D-Fructose 6-phosphate <=> D-Mannose 6-phosphate. D-Mannose 6-phosphate <=> D-Fructose 6-phosphate (R00772, EC 5.3.1.8). Catalysed by mannose-6-phosphate isomerase: pmi (NCTC11169_01462).
* D-Fructose => D-Fructose 6-phosphate. ATP + D-Fructose <=> ADP + D-Fructose 6-phosphate (R00760, EC 2.7.1.4). Catalysed by fructokinase: scrK (NCTC11169_01472).
* D-Fructose 6-phosphate => D-Fructose 1,6-bisphosphate. ATP + D-Fructose 6-phosphate <=> ADP + D-Fructose 1,6-bisphosphate (R00756, EC 2.7.1.11). Catalysed by 6-phosphofructokinase 1: pfkA (NCTC11169_01054).
* D-Fructose 1,6-bisphosphate => D-Fructose 6-phosphate. D-Fructose 1,6-bisphosphate + H2O <=> D-Fructose 6-phosphate + Orthophosphate (R00762, EC 3.1.3.11). Catalysed by fructose-1,6-bisphosphatase III: fbp (NCTC11169_00719).
* D-Fructose 1,6-bisphosphate <=> D-Glyceraldehyde 3-phosphate. D-Fructose 1,6-bisphosphate <=> Glycerone phosphate + D-Glyceraldehyde 3-phosphate (R01068, EC 4.1.2.13). Catalysed by fructose-bisphosphate aldolase, class II: fbaA (NCTC11169_00318).
* D-Glyceraldehyde 3-phosphate <=> Glycerone phosphate (R01015, EC 5.3.1.1). Catalysed by triosephosphate isomerase (TIM): tpiA_1 (NCTC11169_01174), tpiA_2 (NCTC11169_01883).
* D-Fructose 1-phosphate <=> Glycerone phosphate + D-Glyceraldehyde (R02568, EC 4.1.2.13). Catalysed by fructose-bisphosphate aldolase, class II: fbaA.
* D-Fructose 1-phosphate => D-Fructose 1,6-bisphosphate. ATP + D-Fructose 1-phosphate <=> ADP + D-Fructose 1,6-bisphosphate (R13203, EC 2.7.1.56). Catalysed by 1-phosphofructokinase: fruB (NCTC11169_01087).
* D-Fructose => D-Fructose 1-phosphate. Protein N(pi)-phospho-L-histidine + D-Fructose <=> Protein histidine + D-Fructose 1-phosphate (R03232, EC 2.7.1.202). Catalysed by fructose PTS system EIIBC or EIIC component: fruA (NCTC11169_01086).
* D-Mannose => D-Mannose 6-phosphate. Protein N(pi)-phospho-L-histidine + D-Mannose <=> Protein histidine + D-Mannose 6-phosphate (R02630, EC 2.7.1.191). Catalysed by mannose PTS system EIIA component: manX_1 (NCTC11169_00073); mannose PTS system EIIAB component: manX_3 (NCTC11169_00281); mannose PTS system EIIC component: agaC (NCTC11169_00071), manM (NCTC11169_00280); mannose PTS system EIID component: manZ_1 (NCTC11169_00072), manN (NCTC11169_00279).
